A KEGG organism pathway
Organism: Francisella halioticida (Prokaryotes > Bacteria > other Gammaproteobacteria > Francisella)
Genes are placed on KEGG's reference pathway by orthology. The organism may not use every step.

Reactions
- 3-Oxo-OPC8-CoA => OPC6-CoA. OPC6-CoA + Acetyl-CoA <=> CoA + 3-Oxo-OPC8-CoA (R07891, EC 2.3.1.16). Catalysed by acetyl-CoA acyltransferase: CDV26_09210.
- 3-Oxo-OPC6-CoA => OPC4-CoA. OPC4-CoA + Acetyl-CoA <=> CoA + 3-Oxo-OPC6-CoA (R07895, EC 2.3.1.16). Catalysed by acetyl-CoA acyltransferase: CDV26_09210.
- 3-Oxo-OPC4-CoA => (+)-7-Isojasmonic acid CoA. (+)-7-Isojasmonic acid CoA + Acetyl-CoA <=> CoA + 3-Oxo-OPC4-CoA (R07899, EC 2.3.1.16). Catalysed by acetyl-CoA acyltransferase: CDV26_09210.

This pathway is alpha-Linolenic acid metabolism - Francisella halioticida.
KEGG pathway fha00592
Class: Metabolism > Lipid metabolism
